A KEGG organism pathway
Organism: Cryptosporidium parvum (Eukaryotes > Protists > Alveolates > Apicomplexans)
Derived from the reference map by orthology, which does not show that the pathway is active here.

[Genes]
- cgd1_750: dynein heavy chain [K10413]
- cgd1_1540: dynein intermediate chain [K10415]
- cgd2_740: cut up CG6998-PA [K10418]
- cgd5_1550: hypothetical protein [K10419]
- cgd4_1830: dynein light chain tctex1 [K10420]
- cgd2_1430: dynactin subunit p62 [K10426]
- cgd5_3750: dynactin subunit p25-like [K10427]
- cgd7_2970: acyltransferase [K10428]
- cgd5_2330: actin-like [K16575]
- cgd8_1070: actin [K16576]
- cgd1_3460: F-actin capping protein, beta subunit [K10365]
- cgd4_2860: alpha tubulin [K07374]
- cgd6_4760: tubulin beta chain [K07375]
- cgd7_1980: gamma tubulin [K10389]
- cgd6_4210: kinesin-like boursin [K10398]
- cgd8_3300: centromere associated Kip3p, kinesin like P-loop NTpase that belongs to the TRAFAC class GTpase superfamily [K10393]
- cgd3_2590: kinesin-related protein K2 [K10405; EC 5.6.1.4]
- cgd7_3790: unconventional myosin [K10356]
- cgd7_4350: myosin'unconventional myosin fused to an RCC1 domain (unique)' [K10357]
- cgd4_1690: myosin [K10358]
- cgd5_2160: hypothetical protein [K12751]
- cgd5_3160: actin [K10355]

Name of this pathway: Motor proteins - Cryptosporidium parvum
KEGG pathway cpv04814
Class: Cellular Processes > Cell motility
